Anaplerotic Reactions in Actinobacillus suis ATCC 33415
Subsystem of EMBL GEMs Actinobacillus suis ATCC 33415, a genome-scale metabolic model of Actinobacillus suis ATCC 33415. It holds 5 reactions and 6 genes.
The model file names no subsystems; reactions are grouped by the subsystem or pathway that their identifiers have in BiGG, VMH, KEGG or MetaCyc, so a group may be only a fragment of its pathway.

- L-Malate + NADP+ → CO2 + NADPH + Pyruvate in the cytosol. Malic enzyme (NADP) (EC 1.1.1.40), encoded by ASU1_RS04225.
- H2O + Diphosphate → H+ + 2 Phosphate in the cytosol. Inorganic diphosphatase (EC 3.6.1.1), encoded by ASU1_RS06820 or ppx or surE.
- H2O + Inorganic triphosphate → H+ + Phosphate + Diphosphate in the cytosol. Inorganic triphosphatase (EC 3.6.1.25), encoded by ppx or surE.
- CO2 + H2O + Phosphoenolpyruvate → H+ + Oxaloacetate + Phosphate in the cytosol. Phosphoenolpyruvate carboxylase (EC 4.1.1.31), encoded by ppc.
- ATP + Oxaloacetate → ADP + CO2 + Phosphoenolpyruvate in the cytosol. Phosphoenolpyruvate carboxykinase (EC 4.1.1.49), encoded by pckA.

Genes: ASU1_RS04225, ASU1_RS06820, ppx, surE, ppc, pckA